Glycerophospholipid metabolism in Polynucleobacter wuianus

Class: Membrane lipid metabolism. Proteins placed by automatic annotation (unreviewed entries).

Member: glycerol-3-phosphate dehydrogenase [NAD(P)(+)] (EC 1.1.1.94); glycerol-3-phosphate dehydrogenase (NAD(+)) (EC 1.1.1.8). Genes: gpsA (A8O14_10835, A0A191UI08)
  sn-glycerol 3-phosphate + NAD(+) = dihydroxyacetone phosphate + NADH + H(+) [RHEA:11092]
  sn-glycerol 3-phosphate + NADP(+) = dihydroxyacetone phosphate + NADPH + H(+) [RHEA:11096]
